Organism: Tranquillimonas rosea. Proteins placed by automatic annotation (unreviewed entries).

Member: UDP-glucose 4-epimerase (EC 5.1.3.2). Genes: SAMN04490244_105207 (A0A1H9UDI0)
  UDP-alpha-D-glucose = UDP-alpha-D-galactose [RHEA:22168]

Pathway: galactose metabolism (carbohydrate metabolism) in Tranquillimonas rosea.
